MapMan bin: RNA processing > pre-RNA splicing > U2-type-intron-specific major spliceosome > U6-associated LSm accessory ribonucleoprotein complex > component LSm5
Species: Chenopodium quinoa
Database: MapMan bin assignment (MapMan store resource 546)
Identifier: 16.1.1.7.5
Parent bin: RNA processing > pre-RNA splicing > U2-type-intron-specific major spliceosome > U6-associated LSm accessory ribonucleoprotein complex

Genes assigned to this bin (1):
- aur62033984-ra
